Gluconeogenesis in Pseudobythopirellula maris

Class: Carbohydrate biosynthesis. Proteins placed by automatic annotation (unreviewed entries).

Member: triose-phosphate isomerase (EC 5.3.1.1). Genes: tpiA (Mal64_07220, A0A5C5ZTD4)
  D-glyceraldehyde 3-phosphate = dihydroxyacetone phosphate [RHEA:18585]
Member: phosphoenolpyruvate carboxykinase (ATP) (EC 4.1.1.49). Genes: pckA (Mal64_09780, A0A5C5ZSS2)
  oxaloacetate + ATP = phosphoenolpyruvate + ADP + CO2 [RHEA:18617]
